One subsystem of EMBL GEMs Rheinheimera nanhaiensis E407 8, a genome-scale metabolic model of Rheinheimera nanhaiensis E407 8: 3 reactions and 2 genes.
The model file names no subsystems; reactions are grouped by the subsystem or pathway that their identifiers have in BiGG, VMH, KEGG or MetaCyc, so a group may be only a fragment of its pathway.

1. Glycerate kinase, EC 2.7.1.31
   ATP + (R)-Glycerate → 3-Phospho-D-glycerate + ADP + H+  (cytosol)
   Genes: WP_008222507.1

2. Glycolate dehydrogenase (NAD), EC 1.1.1.79
   Glyoxylate + H+ + NADH → Glycolate + NAD+  (cytosol)
   Genes: WP_008218979.1

3. Glycolate dehydrogenase (NADP), EC 1.1.1.79
   Glyoxylate + H+ + NADPH → Glycolate + NADP+  (cytosol)
   Genes: WP_008218979.1

Subsystem: Glyoxylate Metabolism